L-ascorbate biosynthesis in Ananas comosus

Class: Cofactor biosynthesis. Proteins placed by automatic annotation (unreviewed entries).

Member: L-gulonolactone oxidase (EC 1.1.3.8). Genes: LOC109717438 (A0A199W448), LOC109712410 (A0A6P5F6F5), LOC109713509 (A0A6P5FIC6)
  L-gulono-1,4-lactone + O2 = L-ascorbate + H2O2 + H(+) [RHEA:32363]
Other members. Genes: LOC109719527 (A0A6P5FZR2)
